Organism: Heterorhabditis bacteriophora. Proteins placed by automatic annotation (unreviewed entries).

Member: 2-(3-amino-3-carboxypropyl)histidine synthase (EC 2.5.1.108). Genes: A0A1I7XTB8
  L-histidyl-[translation elongation factor 2] + S-adenosyl-L-methionine = 2-[(3S)-amino-3-carboxypropyl]-L-histidyl-[translation elongation factor 2] + S-methyl-5'-thioadenosine + H(+) [RHEA:36783]

Pathway: peptidyl-diphthamide biosynthesis (protein modification) in Heterorhabditis bacteriophora.
